Riboflavin metabolism - Aequorivita marisscotiae
KEGG pathway aequ00740
Organism: Aequorivita marisscotiae (Prokaryotes > Bacteria > Bacteroidota > Aequorivita)
Derived from the reference map by orthology, which does not show that the pathway is active here.
Only part of this genome's gene assignments is listed here.
Class: Metabolism > Metabolism of cofactors and vitamins

## Reactions
* GTP => 2,5-Diamino-6-(5-phospho-D-ribosylamino)pyrimidin-4(3H)-one. GTP + 4 H2O <=> Formate + 2,5-Diamino-6-(5-phospho-D-ribosylamino)pyrimidin-4(3H)-one + 2 Orthophosphate (R00425, EC 3.5.4.25). Catalysed by 3,4-dihydroxy 2-butanone 4-phosphate synthase / GTP cyclohydrolase II: ribB (QCQ61_14315).
* 2,5-Diamino-6-(5-phospho-D-ribosylamino)pyrimidin-4(3H)-one => 5-Amino-6-(5'-phosphoribosylamino)uracil. 2,5-Diamino-6-(5-phospho-D-ribosylamino)pyrimidin-4(3H)-one + H2O <=> 5-Amino-6-(5'-phosphoribosylamino)uracil + Ammonia (R03459, EC 3.5.4.26). Catalysed by diaminohydroxyphosphoribosylaminopyrimidine deaminase / 5-amino-6-(5-phosphoribosylamino)uracil reductase: ribD (QCQ61_15475).
* 5-Amino-6-(5'-phosphoribosylamino)uracil => 5-Amino-6-(5'-phospho-D-ribitylamino)uracil. 5-Amino-6-(5'-phospho-D-ribitylamino)uracil + NADP+ <=> 5-Amino-6-(5'-phosphoribosylamino)uracil + NADPH + H+ (R03458, EC 1.1.1.193). Catalysed by diaminohydroxyphosphoribosylaminopyrimidine deaminase / 5-amino-6-(5-phosphoribosylamino)uracil reductase: ribD.
* D-Ribulose 5-phosphate => L-3,4-Dihydroxybutan-2-one 4-phosphate. D-Ribulose 5-phosphate <=> L-3,4-Dihydroxybutan-2-one 4-phosphate + Formate (R07281, EC 4.1.99.12). Catalysed by 3,4-dihydroxy 2-butanone 4-phosphate synthase / GTP cyclohydrolase II: ribB.
* 5-Amino-6-(1-D-ribitylamino)uracil + L-3,4-Dihydroxybutan-2-one 4-phosphate => 6,7-Dimethyl-8-(D-ribityl)lumazine. 5-Amino-6-(1-D-ribitylamino)uracil + L-3,4-Dihydroxybutan-2-one 4-phosphate <=> 6,7-Dimethyl-8-(D-ribityl)lumazine + 2 H2O + Orthophosphate (R04457, EC 2.5.1.78). Catalysed by 6,7-dimethyl-8-ribityllumazine synthase: ribH (QCQ61_15095).
